Fatty acid beta-oxidation in Colletotrichum sublineola

Class: Lipid metabolism. Proteins placed by automatic annotation (unreviewed entries).

Member: enoyl-CoA hydratase 2 (EC 4.2.1.119); (3R)-hydroxyacyl-CoA dehydrogenase (EC 1.1.1.n12). Genes: CSUB01_09370 (A0A066XIL3)
  a (3R)-3-hydroxyacyl-CoA = a (2E)-enoyl-CoA + H2O [RHEA:26526]
  a (3R)-3-hydroxyacyl-CoA + NAD(+) = a 3-oxoacyl-CoA + NADH + H(+) [RHEA:32711]
Other members. Genes: CSUB01_07954 (A0A066XET0)
